A KEGG organism pathway
Organism: Arthrobacter jinronghuae (Prokaryotes > Bacteria > Actinomycetota > Arthrobacter)
The steps and any description are KEGG's general ones. This genome's genes are matched to them by orthology.
Only part of this genome's gene assignments is listed here.

Reaction sequence 1:
(1) 5-Phospho-alpha-D-ribose 1-diphosphate + L-Glutamine => 5-Phosphoribosylamine. 5-Phosphoribosylamine + Diphosphate + L-Glutamate <=> L-Glutamine + 5-Phospho-alpha-D-ribose 1-diphosphate + H2O (R01072, EC 2.4.2.14). Catalysed by amidophosphoribosyltransferase: purF (N2K98_14565).
(2) 5-Phosphoribosylamine => 5'-Phosphoribosylglycinamide. ATP + 5-Phosphoribosylamine + Glycine <=> ADP + Orthophosphate + 5'-Phosphoribosylglycinamide (R04144, EC 6.3.4.13). Catalysed by phosphoribosylamine---glycine ligase: purD (N2K98_14545).
(3) 5'-Phosphoribosylglycinamide => 5'-Phosphoribosyl-N-formylglycinamide. 10-Formyltetrahydrofolate + 5'-Phosphoribosylglycinamide <=> Tetrahydrofolate + 5'-Phosphoribosyl-N-formylglycinamide (R04325, EC 2.1.2.2). Catalysed by phosphoribosylglycinamide formyltransferase 1: purN (N2K98_04100).
(4) 5'-Phosphoribosyl-N-formylglycinamide => 2-(Formamido)-N1-(5'-phosphoribosyl)acetamidine. ATP + 5'-Phosphoribosyl-N-formylglycinamide + L-Glutamine + H2O <=> ADP + Orthophosphate + 2-(Formamido)-N1-(5'-phosphoribosyl)acetamidine + L-Glutamate (R04463, EC 6.3.5.3). Catalysed by phosphoribosylformylglycinamidine synthase subunit PurS: purS (N2K98_01010); phosphoribosylformylglycinamidine synthase subunit PurQ / glutaminase: purQ (N2K98_01005); phosphoribosylformylglycinamidine synthase subunit PurL: purL (N2K98_01000).
(5) 2-(Formamido)-N1-(5'-phosphoribosyl)acetamidine => Aminoimidazole ribotide. ATP + 2-(Formamido)-N1-(5'-phosphoribosyl)acetamidine <=> ADP + Orthophosphate + Aminoimidazole ribotide (R04208, EC 6.3.3.1). Catalysed by phosphoribosylformylglycinamidine cyclo-ligase: purM (N2K98_14570).
(6) Aminoimidazole ribotide => 5-Carboxyamino-1-(5-phospho-D-ribosyl)imidazole. ATP + Aminoimidazole ribotide + HCO3- <=> ADP + Orthophosphate + 5-Carboxyamino-1-(5-phospho-D-ribosyl)imidazole (R07404, EC 6.3.4.18). Catalysed by 5-(carboxyamino)imidazole ribonucleotide synthase: N2K98_04530.
(7) 5-Carboxyamino-1-(5-phospho-D-ribosyl)imidazole <=> 1-(5-Phospho-D-ribosyl)-5-amino-4-imidazolecarboxylate (R07405, EC 5.4.99.18). Catalysed by 5-(carboxyamino)imidazole ribonucleotide mutase: purE (N2K98_04525).
(8) 1-(5-Phospho-D-ribosyl)-5-amino-4-imidazolecarboxylate <=> 1-(5'-Phosphoribosyl)-5-amino-4-(N-succinocarboxamide)-imidazole. ATP + 1-(5-Phospho-D-ribosyl)-5-amino-4-imidazolecarboxylate + L-Aspartate <=> ADP + Orthophosphate + 1-(5'-Phosphoribosyl)-5-amino-4-(N-succinocarboxamide)-imidazole (R04591, EC 6.3.2.6). Catalysed by phosphoribosylaminoimidazole-succinocarboxamide synthase: N2K98_14540.
(9) 1-(5'-Phosphoribosyl)-5-amino-4-(N-succinocarboxamide)-imidazole <=> 1-(5'-Phosphoribosyl)-5-amino-4-imidazolecarboxamide. 1-(5'-Phosphoribosyl)-5-amino-4-(N-succinocarboxamide)-imidazole <=> Fumarate + 1-(5'-Phosphoribosyl)-5-amino-4-imidazolecarboxamide (R04559, EC 4.3.2.2). Catalysed by adenylosuccinate lyase: purB (N2K98_16520).
(10) 1-(5'-Phosphoribosyl)-5-amino-4-imidazolecarboxamide => 1-(5'-Phosphoribosyl)-5-formamido-4-imidazolecarboxamide. 10-Formyltetrahydrofolate + 1-(5'-Phosphoribosyl)-5-amino-4-imidazolecarboxamide <=> Tetrahydrofolate + 1-(5'-Phosphoribosyl)-5-formamido-4-imidazolecarboxamide (R04560, EC 2.1.2.3). Catalysed by phosphoribosylaminoimidazolecarboxamide formyltransferase / IMP cyclohydrolase: purH (N2K98_04115).
(11) 1-(5'-Phosphoribosyl)-5-formamido-4-imidazolecarboxamide <=> IMP. IMP + H2O <=> 1-(5'-Phosphoribosyl)-5-formamido-4-imidazolecarboxamide (R01127, EC 3.5.4.10). Catalysed by phosphoribosylaminoimidazolecarboxamide formyltransferase / IMP cyclohydrolase: purH.

Reaction sequence 2:
(1) IMP => Xanthosine 5'-phosphate. IMP + NAD+ + H2O <=> Xanthosine 5'-phosphate + NADH + H+ (R01130, EC 1.1.1.205). Catalysed by IMP dehydrogenase: N2K98_12985, guaB (N2K98_12990).
(2) Xanthosine 5'-phosphate => GMP. ATP + Xanthosine 5'-phosphate + Ammonia <=> AMP + Diphosphate + GMP (R01230, EC 6.3.5.2). Catalysed by GMP synthase (glutamine-hydrolysing): N2K98_11070, guaA (N2K98_12960). Alternatively: ATP + Xanthosine 5'-phosphate + L-Glutamine + H2O <=> AMP + Diphosphate + GMP + L-Glutamate (R01231, EC 6.3.5.2). Catalysed by GMP synthase (glutamine-hydrolysing): N2K98_11070, guaA.
(3) GMP <=> GDP. ATP + GMP <=> ADP + GDP (R00332, EC 2.7.4.8). Catalysed by guanylate kinase: gmk (N2K98_09805).
(4) GDP <=> GTP. ATP + GDP <=> ADP + GTP (R00330, EC 2.7.4.6). Catalysed by nucleoside-diphosphate kinase: ndk (N2K98_10575).

Reaction sequence 3:
(1) IMP => N6-(1,2-Dicarboxyethyl)-AMP. GTP + IMP + L-Aspartate <=> GDP + Orthophosphate + N6-(1,2-Dicarboxyethyl)-AMP (R01135, EC 6.3.4.4). Catalysed by adenylosuccinate synthase: N2K98_00885.
(2) N6-(1,2-Dicarboxyethyl)-AMP => AMP. N6-(1,2-Dicarboxyethyl)-AMP <=> Fumarate + AMP (R01083, EC 4.3.2.2). Catalysed by adenylosuccinate lyase: purB.
(3) AMP <=> ADP. ATP + AMP <=> 2 ADP (R00127, EC 2.7.4.3). Catalysed by adenylate kinase: N2K98_13260.
(4) ADP <=> ATP. ATP + NDP <=> ADP + Nucleoside triphosphate (R00331, EC 2.7.4.6). Catalysed by nucleoside-diphosphate kinase: ndk.

Reaction sequence 4:
(1) ADP => dADP. dADP + Thioredoxin disulfide + H2O <=> Thioredoxin + ADP (R02017, EC 1.17.4.1). Catalysed by ribonucleoside-diphosphate reductase alpha chain: nrdE (N2K98_10425); ribonucleoside-diphosphate reductase beta chain: nrdF (N2K98_10420).
(2) dADP <=> dATP. ATP + dADP <=> ADP + dATP (R01137, EC 2.7.4.6). Catalysed by nucleoside-diphosphate kinase: ndk.
(3) New starting compound: GDP => dGDP. dGDP + Thioredoxin disulfide + H2O <=> GDP + Thioredoxin (R02019, EC 1.17.4.1). Catalysed by ribonucleoside-diphosphate reductase alpha chain: nrdE; ribonucleoside-diphosphate reductase beta chain: nrdF.
(4) dGDP <=> dGTP. ATP + dGDP <=> ADP + dGTP (R01857, EC 2.7.4.6). Catalysed by nucleoside-diphosphate kinase: ndk.
(5) New starting compound: CDP => dCDP. dCDP + Thioredoxin disulfide + H2O <=> Thioredoxin + CDP (R02024, EC 1.17.4.1). Catalysed by ribonucleoside-diphosphate reductase alpha chain: nrdE; ribonucleoside-diphosphate reductase beta chain: nrdF.
(6) dCDP => dCTP. ATP + dCDP <=> ADP + dCTP (R02326, EC 2.7.4.6). Catalysed by nucleoside-diphosphate kinase: ndk.
(7) New starting compound: UDP => dUDP. dUDP + Thioredoxin disulfide + H2O <=> Thioredoxin + UDP (R02018, EC 1.17.4.1). Catalysed by ribonucleoside-diphosphate reductase alpha chain: nrdE; ribonucleoside-diphosphate reductase beta chain: nrdF.
(8) dUDP => dUTP. ATP + dUDP <=> ADP + dUTP (R02331, EC 2.7.4.6). Catalysed by nucleoside-diphosphate kinase: ndk.

Reaction sequence 5 (genes listed for only part of it):
(1) Xanthine => Urate. Reaction R02103 or R02107.
(2) Urate => 5-Hydroxyisourate. Urate + Oxygen + H2O <=> 5-Hydroxyisourate + Hydrogen peroxide (R02106, EC 1.7.3.3). Catalysed by urate oxidase: pucL (N2K98_15695).
(3) 5-Hydroxyisourate => 5-Hydroxy-2-oxo-4-ureido-2,5-dihydro-1H-imidazole-5-carboxylate. 5-Hydroxyisourate + H2O <=> 5-Hydroxy-2-oxo-4-ureido-2,5-dihydro-1H-imidazole-5-carboxylate (R06601, EC 3.5.2.17). Catalysed by 5-hydroxyisourate hydrolase: uraH (N2K98_15700).
(4) 5-Hydroxy-2-oxo-4-ureido-2,5-dihydro-1H-imidazole-5-carboxylate => (S)-Allantoin. 5-Hydroxy-2-oxo-4-ureido-2,5-dihydro-1H-imidazole-5-carboxylate <=> (S)-Allantoin + CO2 (R06604, EC 4.1.1.97). Catalysed by 2-oxo-4-hydroxy-4-carboxy-5-ureidoimidazoline decarboxylase: uraD (N2K98_15705).
(5) (S)-Allantoin <=> Allantoate. (S)-Allantoin + H2O <=> Allantoate (R02425, EC 3.5.2.5). Catalysed by allantoinase: allB (N2K98_15670).
(6) Allantoate <=> Urea. Reaction R02422.

Reaction sequence 6 (genes listed for only part of it):
(1) AMP => IMP. Reaction R00181.
(2) IMP => Inosine. IMP + H2O <=> Inosine + Orthophosphate (R01126, EC 3.1.3.5). Catalysed by 5'-nucleotidase: N2K98_00840.
(3) From the substrate of step 1: AMP => Adenosine. AMP + H2O <=> Adenosine + Orthophosphate (R00183, EC 3.1.3.5). Catalysed by 5'-nucleotidase: N2K98_00840.
(4) Adenosine => Inosine. Adenosine + H2O <=> Inosine + Ammonia (R01560, EC 3.5.4.4). Catalysed by adenosine deaminase: N2K98_04325; purine-nucleoside/S-methyl-5'-thioadenosine phosphorylase / adenosine deaminase: N2K98_06865.
(5) Inosine <=> Hypoxanthine. Inosine + Orthophosphate <=> Hypoxanthine + alpha-D-Ribose 1-phosphate (R01863, EC 2.4.2.1). Catalysed by purine-nucleoside phosphorylase: N2K98_04995; purine-nucleoside/S-methyl-5'-thioadenosine phosphorylase / adenosine deaminase: N2K98_06865.
(6) Hypoxanthine => Xanthine. Reaction R01768 or R01769.
(7) Xanthine => Urate. Reaction R02103 or R02107.

Reaction sequence 7 (genes listed for only part of it):
(1) GMP => Guanosine. GMP + H2O <=> Guanosine + Orthophosphate (R01227, EC 3.1.3.5). Catalysed by 5'-nucleotidase: N2K98_00840.
(2) Guanosine <=> Guanine. Guanosine + Orthophosphate <=> Guanine + alpha-D-Ribose 1-phosphate (R02147, EC 2.4.2.1). Catalysed by purine-nucleoside phosphorylase: N2K98_04995; purine-nucleoside/S-methyl-5'-thioadenosine phosphorylase / adenosine deaminase: N2K98_06865.
(3) Guanine => Xanthine. Reaction R01676.
(4) Xanthine => Urate. Reaction R02103 or R02107.

Further reactions:
  D-Ribose 5-phosphate => 5-Phospho-alpha-D-ribose 1-diphosphate. ATP + D-Ribose 5-phosphate <=> AMP + 5-Phospho-alpha-D-ribose 1-diphosphate (R01049, EC 2.7.6.1). Catalysed by ribose-phosphate pyrophosphokinase: N2K98_04685, N2K98_10390.
  1-(5'-Phosphoribosyl)-5-amino-4-imidazolecarboxamide <=> 5-Amino-4-imidazolecarboxyamide. 1-(5'-Phosphoribosyl)-5-amino-4-imidazolecarboxamide + Diphosphate <=> 5-Amino-4-imidazolecarboxyamide + 5-Phospho-alpha-D-ribose 1-diphosphate (R04378, EC 2.4.2.7). Catalysed by adenine phosphoribosyltransferase: N2K98_06420.
  Adenine => Hypoxanthine. Adenine + H2O <=> Hypoxanthine + Ammonia (R01244, EC 3.5.4.2). Catalysed by adenine deaminase: N2K98_09945.
  Hypoxanthine => IMP. IMP + Diphosphate <=> Hypoxanthine + 5-Phospho-alpha-D-ribose 1-diphosphate (R01132, EC 2.4.2.8). Catalysed by hypoxanthine phosphoribosyltransferase: hpt (N2K98_00440).
  Adenine <=> Deoxyadenosine. Deoxyadenosine + Orthophosphate <=> Adenine + 2-Deoxy-D-ribose 1-phosphate (R02557, EC 2.4.2.1). Catalysed by purine-nucleoside phosphorylase: N2K98_04995.
  dAMP <=> dADP. ATP + dAMP <=> ADP + dADP (R01547, EC 2.7.4.3). Catalysed by adenylate kinase: N2K98_13260.
  dAMP <=> Deoxyadenosine. dAMP + H2O <=> Deoxyadenosine + Orthophosphate (R02088, EC 3.1.3.5). Catalysed by 5'-nucleotidase: N2K98_00840.
  Deoxyadenosine => Deoxyinosine. Deoxyadenosine + H2O <=> Deoxyinosine + Ammonia (R02556, EC 3.5.4.4). Catalysed by adenosine deaminase: N2K98_04325.
  Deoxyinosine <=> Hypoxanthine. Deoxyinosine + Orthophosphate <=> Hypoxanthine + 2-Deoxy-D-ribose 1-phosphate (R02748, EC 2.4.2.1). Catalysed by purine-nucleoside phosphorylase: N2K98_04995.
  AMP <=> Adenine. AMP + Diphosphate <=> Adenine + 5-Phospho-alpha-D-ribose 1-diphosphate (R00190, EC 2.4.2.7). Catalysed by adenine phosphoribosyltransferase: N2K98_06420.
  Inosine => Hypoxanthine. Inosine + H2O <=> Hypoxanthine + D-Ribose (R01770, EC 3.2.2.2). Catalysed by inosine/uridine nucleosidase: N2K98_02485.
  Adenosine <=> Adenine. Adenosine + Orthophosphate <=> Adenine + alpha-D-Ribose 1-phosphate (R01561, EC 2.4.2.1). Catalysed by purine-nucleoside phosphorylase: N2K98_04995; purine-nucleoside/S-methyl-5'-thioadenosine phosphorylase / adenosine deaminase: N2K98_06865.
  Xanthine => Xanthosine 5'-phosphate. Xanthosine 5'-phosphate + Diphosphate <=> Xanthine + 5-Phospho-alpha-D-ribose 1-diphosphate (R02142, EC 2.4.2.8). Catalysed by hypoxanthine phosphoribosyltransferase: hpt.
  Xanthosine 5'-phosphate => Xanthosine. Xanthosine 5'-phosphate + H2O <=> Xanthosine + Orthophosphate (R02719, EC 3.1.3.5). Catalysed by 5'-nucleotidase: N2K98_00840.
  Xanthosine <=> Xanthine. Xanthosine + Orthophosphate <=> Xanthine + alpha-D-Ribose 1-phosphate (R02297, EC 2.4.2.1). Catalysed by purine-nucleoside phosphorylase: N2K98_04995.
  (S)-Ureidoglycine => (S)-Ureidoglycolate. (S)-Ureidoglycine + H2O <=> (S)-Ureidoglycolate + Ammonia (R05554, EC 3.5.3.26). Catalysed by (S)-ureidoglycine aminohydrolase: N2K98_15680.
  Urea => HCO3- + Ammonia. Urea + 2 H2O <=> HCO3- + 2 Ammonia (R13420, EC 3.5.1.5). Catalysed by urease subunit alpha: N2K98_04005, ureC (N2K98_07070); urease subunit beta: N2K98_04010, N2K98_07075; urease subunit gamma: N2K98_04015, N2K98_07085.
  ADP => P1,P4-Bis(5'-adenosyl)tetraphosphate. ADP + ATP <=> Orthophosphate + P1,P4-Bis(5'-adenosyl)tetraphosphate (R00126, EC 2.7.7.53). Catalysed by ATP adenylyltransferase: N2K98_10070.
  ATP => 3',5'-Cyclic AMP. ATP <=> 3',5'-Cyclic AMP + Diphosphate (R00089, EC 4.6.1.1). Catalysed by adenylate cyclase: N2K98_05060.
  3',5'-Cyclic AMP => AMP. 3',5'-Cyclic AMP + H2O <=> AMP (R00191, EC 3.1.4.53). Catalysed by 3',5'-cyclic-AMP phosphodiesterase: N2K98_04030.
  Guanine => GMP. GMP + Diphosphate <=> Guanine + 5-Phospho-alpha-D-ribose 1-diphosphate (R01229, EC 2.4.2.8). Catalysed by hypoxanthine phosphoribosyltransferase: hpt.
  dGTP => dGMP. dGTP + H2O <=> dGMP + Diphosphate (R01855, EC 3.6.1.-). Catalysed by XTP/dITP diphosphohydrolase: rdgB (N2K98_11565).
  dGMP <=> Deoxyguanosine. dGMP + H2O <=> Deoxyguanosine + Orthophosphate (R01968, EC 3.1.3.5). Catalysed by 5'-nucleotidase: N2K98_00840.
  dGMP <=> dGDP. ATP + dGMP <=> ADP + dGDP (R02090, EC 2.7.4.8). Catalysed by guanylate kinase: gmk.
  N6-Succino-2-amino-2'-deoxyadenylate => dZMP. N6-Succino-2-amino-2'-deoxyadenylate <=> dZMP + Fumarate (R12851, EC 4.3.2.2). Catalysed by adenylosuccinate lyase: purB.
  dZMP => dZDP. dZMP + ATP <=> dZDP + ADP (R12852, EC 2.7.4.8). Catalysed by guanylate kinase: gmk.
  dZDP => dZTP. dZDP + ATP <=> dZTP + ADP (R12853, EC 2.7.4.6). Catalysed by nucleoside-diphosphate kinase: ndk.
  Deoxyguanosine <=> Guanine. Deoxyguanosine + Orthophosphate <=> Guanine + 2-Deoxy-D-ribose 1-phosphate (R01969, EC 2.4.2.1). Catalysed by purine-nucleoside phosphorylase: N2K98_04995.
  dGTP => Deoxyguanosine. dGTP + H2O <=> Deoxyguanosine + Triphosphate (R01856, EC 3.1.5.1). Catalysed by dGTPase: N2K98_05425.
  GTP => Guanosine 3'-diphosphate 5'-triphosphate. ATP + GTP <=> AMP + Guanosine 3'-diphosphate 5'-triphosphate (R00429, EC 2.7.6.5). Catalysed by GTP diphosphokinase / guanosine-3',5'-bis(diphosphate) 3'-diphosphatase: N2K98_09985.
  Guanosine 3'-diphosphate 5'-triphosphate <=> Guanosine 3',5'-bis(diphosphate). Guanosine 3'-diphosphate 5'-triphosphate + H2O <=> Guanosine 3',5'-bis(diphosphate) + Orthophosphate (R03409, EC 3.6.1.11, 3.6.1.40). Catalysed by exopolyphosphatase / guanosine-5'-triphosphate,3'-diphosphate pyrophosphatase: N2K98_04350, N2K98_14370.
  Guanosine 3',5'-bis(diphosphate) <=> GDP. Guanosine 3',5'-bis(diphosphate) + H2O <=> GDP + Diphosphate (R00336, EC 3.1.7.2). Catalysed by GTP diphosphokinase / guanosine-3',5'-bis(diphosphate) 3'-diphosphatase: N2K98_09985.
  GTP => 3',5'-Cyclic GMP. GTP <=> 3',5'-Cyclic GMP + Diphosphate (R00434, EC 4.6.1.1). Catalysed by adenylate cyclase: N2K98_05060.
  IDP <=> ITP. ATP + IDP <=> ADP + ITP (R00722, EC 2.7.4.6). Catalysed by nucleoside-diphosphate kinase: ndk.
  ITP => IMP. ITP + H2O <=> IMP + Diphosphate (R00720, EC 3.6.1.66). Catalysed by XTP/dITP diphosphohydrolase: rdgB.
  alpha-D-Ribose 1-phosphate <=> D-Ribose 5-phosphate (R01057, EC 5.4.2.2). Catalysed by phosphoglucomutase: pgm (N2K98_00345).
  XTP => Xanthosine 5'-phosphate. XTP + H2O <=> Xanthosine 5'-phosphate + Diphosphate (R02720, EC 3.6.1.66). Catalysed by XTP/dITP diphosphohydrolase: rdgB.
  dIDP <=> dITP. ATP + dIDP <=> ADP + dITP (R03530, EC 2.7.4.6). Catalysed by nucleoside-diphosphate kinase: ndk.
  dITP => 2'-Deoxyinosine 5'-phosphate. dITP + H2O <=> 2'-Deoxyinosine 5'-phosphate + Diphosphate (R03531, EC 3.6.1.66). Catalysed by XTP/dITP diphosphohydrolase: rdgB.
  2',3'-Cyclic AMP => 3'-AMP. 2',3'-Cyclic AMP + H2O <=> 3'-AMP (R03537, EC 3.1.4.16). Catalysed by 2',3'-cyclic-nucleotide 2'-phosphodiesterase / 3'-nucleotidase: N2K98_07385.
  3'-AMP => Adenosine. 3'-AMP + H2O <=> Adenosine + Orthophosphate (R01562, EC 3.1.3.6). Catalysed by 2',3'-cyclic-nucleotide 2'-phosphodiesterase / 3'-nucleotidase: N2K98_07385.
  2',3'-Cyclic GMP => Guanosine 3'-phosphate. 2',3'-Cyclic GMP + H2O <=> Guanosine 3'-phosphate (R05135, EC 3.1.4.16). Catalysed by 2',3'-cyclic-nucleotide 2'-phosphodiesterase / 3'-nucleotidase: N2K98_07385.
  Guanosine 3'-phosphate => Guanosine. Guanosine 3'-phosphate + H2O <=> Guanosine + Orthophosphate (R02148, EC 3.1.3.6). Catalysed by 2',3'-cyclic-nucleotide 2'-phosphodiesterase / 3'-nucleotidase: N2K98_07385.
  Adenylyl sulfate => P1,P4-Bis(5'-adenosyl)tetraphosphate. Adenylyl sulfate + ATP <=> Sulfate + P1,P4-Bis(5'-adenosyl)tetraphosphate (R01618, EC 2.7.7.53). Catalysed by ATP adenylyltransferase: N2K98_10070.

Name of this pathway: Purine metabolism - Arthrobacter jinronghuae
KEGG pathway ajr00230
Class: Metabolism > Nucleotide metabolism

Modules complete in this genome:
  De novo purine biosynthesis, PRPP + glutamine => IMP (M00048)
  Adenine ribonucleotide biosynthesis, IMP => ADP,ATP (M00049)
  Guanine ribonucleotide biosynthesis, IMP => GDP,GTP (M00050)
  Deoxyribonucleotide biosynthesis, ADP/GDP/CDP/UDP => dATP/dGTP/dCTP/dUTP (M00053)
  PRPP biosynthesis, ribose-5P => PRPP (M00005)
